Organism: Miscanthus sinensis
Source: MapMan bin assignment (PLAZA 5.0)

Genes assigned to this bin (4):
Misin07G095400, Misin07G505900, Misin08G076500, Misin08G295500

MapMan bin: Protein homeostasis > proteolysis > cysteine-type peptidase activities > C50-class protease separase (AESP)
Identifier: 19.4.1.6
Parent bin: Protein homeostasis > proteolysis > cysteine-type peptidase activities
